One subsystem of 2792977.4 (emmamglass/bacterialvaginosis_interactions), a genome-scale metabolic model of Gardnerella piotii: 9 reactions and 13 genes.
The model file names no subsystems; reactions are grouped by the subsystem or pathway that their identifiers have in BiGG, VMH, KEGG or MetaCyc, so a group may be only a fragment of its pathway.
Gene identifiers with a prefix, such as gvg:HMPREF0421_20588, appear to be sequence matches in KEGG and can belong to other species.

- Citrulline + ATP + L-Aspartate → L-Argininosuccinate + PPi + AMP + 2 H+ in the cytosol. ARGSS (EC 6.3.4.5), encoded by gvg:HMPREF0421_20588.
- L-Argininosuccinate ⇌ L-Arginine + Fumarate in the cytosol. 2-(Nomega-L-arginino)succinate arginine-lyase (fumarate-forming) (EC 4.3.2.1), encoded by gvg:HMPREF0421_20589.
- NADP + 2 L-Glutamate ⇌ 2-Oxoglutarate + NADPH + L-Glutamine + H+ in the cytosol. GOGAT (EC 1.4.1.13), encoded by dms:E8L03_11935 or tle:Tlet_0421.
- H2O + NADP + L-Glutamate ⇌ NH3 + NADPH + 2-Oxoglutarate + H+ in the cytosol. Glutamate Dehydrogenase 2 (EC 1.4.1.3, 1.4.1.4), encoded by dms:E8L03_11935 or tle:Tlet_0421.
- 2-Oxoglutarate + L-Aspartate ⇌ Oxaloacetate + L-Glutamate in the cytosol. 2-oxoglutarate-glutamate aminotransferase (EC 2.6.1.1), encoded by gvg:HMPREF0421_20325.
- L-Glutamine + D-fructose-6-phosphate ⇌ D-Glucosamine phosphate + L-Glutamate in the cytosol. Glucosamine--Fructose-6-Phosphate Aminotransferase (Isomerizing) (EC 2.6.1.16), encoded by gvh:HMPREF9231_0647.
- 2-Oxoglutarate + L-Alanine ⇌ Pyruvate + L-Glutamate in the cytosol. ALT (EC 2.6.1.2), encoded by gvh:HMPREF9231_0108 or gvg:HMPREF0421_20798.
- ATP + NH3 + L-Glutamate → ADP + Phosphate + L-Glutamine + H+ in the cytosol. Glutamate-Ammonia Ligase (EC 6.3.1.2), encoded by gvg:HMPREF0421_20432 or gva:HMPREF0424_1112.
- H2O + L-Glutamine → NH3 + L-Glutamate in the cytosol. GLUN (EC 3.5.1.2, 3.5.1.38, 6.3.5.4), encoded by gvg:HMPREF0421_20758 or haxi:HAALTHF_04080n or gvg:HMPREF0421_20757.

Subsystem: Alanine, aspartate and glutamate metabolism